nerol biosynthesis

Organism: Medicago truncatula
Source: MtruncatulaCyc table of 20230103 (computationally predicted pathway/genome database)
The source copy stores no step order; order and directions below are inferred from shared metabolites.

Identifier: PWY-8177
Pathway class: Aroma Compound Biosynthesis; Monoterpenoid Biosynthesis
Expected taxonomic range: Viridiplantae

Reaction steps:
1. prenyl diphosphate + 3-methylbut-3-en-1-yl diphosphate => neryl diphosphate + diphosphate (EC 2.5.1.28; DIMETHYLALLYLCISTRANSFERASE-RXN)
   enzyme: neryl diphosphate synthase, encoded by MtrunA17_Chr5g0429821
2. neryl diphosphate + H2O => nerol + diphosphate (EC 3.1.7.13; RXN-21729)
   no enzyme is linked to this step in the database

Genes (1): MtrunA17_Chr5g0429821
